Isoaspartyl peptidase/L-asparaginase (Asrgl1, UniProt Q8CG44)

Organism: Rattus norvegicus
EC: 3.4.19.5; 3.5.1.1

Function
Has both L-asparaginase and beta-aspartyl peptidase activity. Is highly active with L-Asp beta-methyl ester. Besides, has catalytic activity toward beta-aspartyl dipeptides and their methyl esters, including beta-L-Asp-L-Phe, beta-L-Asp-L-Phe methyl ester (aspartame), beta-L-Asp-L-Ala, beta-L-Asp-L-Leu and beta-L-Asp-L-Lys. Does not have aspartylglucosaminidase activity and is inactive toward GlcNAc-L-Asn. Likewise, has no activity toward glutamine (By similarity). May be involved in the production of L-aspartate, which can act as an excitatory neurotransmitter in some brain regions.

Reactions catalysed
L-Asparagine + Water => L-Aspartic acid + Ammonia
L-Asparagine + Water <=> L-Aspartic acid + Ammonia